# Coenzyme metabolism > chlorophyll metabolism > chlorophyll catabolism > PAO-phyllobilin pathway > magnesium dechelatase (SGR)

Organism: Oryza brachyantha
Source: MapMan bin assignment (PLAZA 5.0)

Genes assigned to this bin (2):
- OB04G37850
- OB09G24030

Identifier: 7.13.2.5.1
Parent bin: Coenzyme metabolism > chlorophyll metabolism > chlorophyll catabolism > PAO-phyllobilin pathway
